RNA processing > organelle machinery > RNA modification > C-to-U RNA editing > RNA editing factor (ORRM)
Durio zibethinus, MapMan bin assignment (PLAZA 5.0)

Identifier: 16.11.3.3.2
Parent bin: RNA processing > organelle machinery > RNA modification > C-to-U RNA editing

Genes assigned to this bin (8):
- Duzib205G0103
- Duzib151G0909
- Duzib128G1987
- Duzib213G0993
- Duzib212G0978
- Duzib170G0839
- Duzib084G1323
- Duzib068G0605
